Isopentenyl diphosphate biosynthesis via DXP pathway in Fodinibius salipaludis

Class: Isoprenoid biosynthesis. Proteins placed by automatic annotation (unreviewed entries).

Sub-pathway: isopentenyl diphosphate from 1-deoxy-D-xylulose 5-phosphate
Step 1 of 6: 1-deoxy-D-xylulose-5-phosphate reductoisomerase (EC 1.1.1.267). Genes: dxr (CK503_09985, A0A2A2GAX2)
  2-C-methyl-D-erythritol 4-phosphate + NADP(+) = 1-deoxy-D-xylulose 5-phosphate + NADPH + H(+) [RHEA:13717]
Step 2 of 6: 2-C-methyl-D-erythritol 4-phosphate cytidylyltransferase (EC 2.7.7.60). Genes: ispD (CK503_07565, A0A2A2GAP1)
  2-C-methyl-D-erythritol 4-phosphate + CTP + H(+) = 4-CDP-2-C-methyl-D-erythritol + diphosphate [RHEA:13429]
Step 3 of 6: 4-(cytidine 5'-diphospho)-2-C-methyl-D-erythritol kinase (EC 2.7.1.148). Genes: ispE (CK503_05160, A0A2A2GDL7)
  4-CDP-2-C-methyl-D-erythritol + ATP = 4-CDP-2-C-methyl-D-erythritol 2-phosphate + ADP + H(+) [RHEA:18437]
Step 4 of 6: 2-C-methyl-D-erythritol 2,4-cyclodiphosphate synthase (EC 4.6.1.12). Genes: ispF (CK503_07560, A0A2A2G9P9)
  4-CDP-2-C-methyl-D-erythritol 2-phosphate = 2-C-methyl-D-erythritol 2,4-cyclic diphosphate + CMP [RHEA:23864]
Step 5 of 6: (E)-4-hydroxy-3-methylbut-2-enyl-diphosphate synthase (flavodoxin) (EC 1.17.7.3). Genes: ispG (CK503_00810, A0A2A2GFC8)
  (2E)-4-hydroxy-3-methylbut-2-enyl diphosphate + oxidized [flavodoxin] + H2O + 2 H(+) = 2-C-methyl-D-erythritol 2,4-cyclic diphosphate + reduced [flavodoxin] [RHEA:43604]
